Pathway: Inositol phosphate metabolism - Mycobacteroides stephanolepidis
KEGG pathway mste00562
Organism: Mycobacteroides stephanolepidis (Prokaryotes > Bacteria > Actinomycetota > Mycobacteroides)
Derived from the reference map by orthology, which does not show that the pathway is active here.
Class: Metabolism > Carbohydrate metabolism

## Reactions
* 1D-myo-Inositol 3-phosphate => myo-Inositol. 1D-myo-Inositol 3-phosphate + H2O <=> myo-Inositol + Orthophosphate (R01187, EC 3.1.3.25). Catalysed by myo-inositol-1(or 4)-monophosphatase: MSTE_02588, MSTE_02971.
* Inositol 1-phosphate => myo-Inositol. Inositol 1-phosphate + H2O <=> myo-Inositol + Orthophosphate (R01185, EC 3.1.3.25). Catalysed by myo-inositol-1(or 4)-monophosphatase: MSTE_02588, MSTE_02971.
* 3-Oxopropanoate => Acetyl-CoA. 3-Oxopropanoate + CoA + NAD+ <=> Acetyl-CoA + CO2 + NADH + H+ (R00705, EC 1.2.1.18, 1.2.1.27). Catalysed by malonate-semialdehyde dehydrogenase (acetylating) / methylmalonate-semialdehyde dehydrogenase: MSTE_01157.
* 3-Oxopropanoate => Acetyl-CoA. 3-Oxopropanoate + CoA + NADP+ <=> Acetyl-CoA + CO2 + NADPH + H+ (R00706, EC 1.2.1.18). Catalysed by malonate-semialdehyde dehydrogenase (acetylating) / methylmalonate-semialdehyde dehydrogenase: MSTE_01157.
* Glycerone phosphate => D-Glyceraldehyde 3-phosphate. D-Glyceraldehyde 3-phosphate <=> Glycerone phosphate (R01015, EC 5.3.1.1). Catalysed by triosephosphate isomerase (TIM): tpiA (MSTE_02724).
* 1D-myo-Inositol 3-phosphate => 1-Phosphatidyl-1D-myo-inositol 3-phosphate. 1D-myo-Inositol 3-phosphate + CDP-diacylglycerol <=> 1-Phosphatidyl-1D-myo-inositol 3-phosphate + CMP (R13328, EC 2.7.8.-). Catalysed by phosphatidylinositol phosphate synthase: MSTE_02859.
* myo-Inositol 4-phosphate => myo-Inositol. myo-Inositol 4-phosphate + H2O <=> myo-Inositol + Orthophosphate (R01186, EC 3.1.3.25). Catalysed by myo-inositol-1(or 4)-monophosphatase: MSTE_02588, MSTE_02971.
* D-Glucose 6-phosphate <=> 1D-myo-Inositol 3-phosphate (R07324, EC 5.5.1.4). Catalysed by myo-inositol-1-phosphate synthase: MSTE_04990.
